# Protein processing in endoplasmic reticulum - Marixanthomonas sp. SCSIO 43207
KEGG pathway marx04141
Organism: Marixanthomonas sp. SCSIO 43207 (Prokaryotes > Bacteria > Bacteroidota > Marixanthomonas)
Projected from a reference pathway through KEGG orthologs, so not all of it need apply to this organism.
Class: Genetic Information Processing > Folding, sorting and degradation

Genes:
  htpG (INR76_08545): molecular chaperone HtpG [K04079]
  INR76_13485: Hsp20/alpha crystallin family protein [K13993]
